Solute transport > carrier-mediated transport > TOC superfamily
Daucus carota, MapMan bin assignment (PLAZA 5.0)

Identifier: 24.2.6
Parent bin: Solute transport > carrier-mediated transport
Child terms with annotated genes: Solute transport > carrier-mediated transport > TOC superfamily > sugar efflux transporter (SWEET) (32); Solute transport > carrier-mediated transport > TOC superfamily > transport protein (TSUP) (7); Solute transport > carrier-mediated transport > TOC superfamily > transport protein (NiCoT) (2)

Solute transport > carrier-mediated transport > TOC superfamily > sugar efflux transporter (SWEET) (32):
- DCAR_010226
- DCAR_007917
- DCAR_001112
- DCAR_001113
- DCAR_006508
- DCAR_026238
- DCAR_026241
- DCAR_012423
- DCAR_016490
- DCAR_012424
- DCAR_026279
- DCAR_016366
- DCAR_010622
- DCAR_014408
- DCAR_026278
- DCAR_030512
- DCAR_021648
- DCAR_003955
- DCAR_019617
- DCAR_026239
- DCAR_024643
- DCAR_023391
- DCAR_007510
- DCAR_013827
- DCAR_010236
- DCAR_016365
- DCAR_009783
- DCAR_029871
- DCAR_002148
- DCAR_026237
- DCAR_011428
- DCAR_021649

Solute transport > carrier-mediated transport > TOC superfamily > transport protein (TSUP) (7):
- DCAR_000745
- DCAR_003114
- DCAR_004179
- DCAR_004496
- DCAR_015023
- DCAR_020789
- DCAR_026330

Solute transport > carrier-mediated transport > TOC superfamily > transport protein (NiCoT) (2):
- DCAR_022814
- DCAR_022813
